FoF1-type ATP synthase in Pseudonocardia autotrophica NBRC 12743

Genome GCF_003945385.1 (Actinomycetota); 8 of 12 orthologous groups present.

- AtpA, FoF1-type ATP synthase, alpha subunit (COG0056; EC 7.1.2.2): Pdca_RS27185 (WP_085910749.1, 546 aa)
  ATP + H2O + 4 H(+)(in) = ADP + phosphate + 5 H(+)(out)
- AtpD, FoF1-type ATP synthase, beta subunit (COG0055; EC 7.1.2.2): Pdca_RS27175 (WP_085910751.1, 477 aa)
  ATP + H2O + 4 H(+)(in) = ADP + phosphate + 5 H(+)(out)
- AtpG, FoF1-type ATP synthase, gamma subunit (COG0224; EC 7.1.2.2): Pdca_RS27180 (WP_085910750.1, 327 aa)
  ATP + H2O + 4 H(+)(in) = ADP + phosphate + 5 H(+)(out)
- AtpH, FoF1-type ATP synthase, delta subunit (COG0712; EC 7.1.2.2): Pdca_RS27190 (WP_085910748.1, 276 aa)
  ATP + H2O + 4 H(+)(in) = ADP + phosphate + 5 H(+)(out)
- AtpC, FoF1-type ATP synthase, epsilon subunit (COG0355; EC 7.1.2.2): Pdca_RS27170 (WP_085910752.1, 122 aa)
  ATP + H2O + 4 H(+)(in) = ADP + phosphate + 5 H(+)(out)
- AtpB, FoF1-type ATP synthase, membrane subunit a (COG0356; EC 7.1.2.2): Pdca_RS27205 (WP_085910745.1, 257 aa)
  ATP + H2O + 4 H(+)(in) = ADP + phosphate + 5 H(+)(out)
- AtpF, FoF1-type ATP synthase, membrane subunit b or b' (COG0711; EC 7.1.2.2): Pdca_RS27195 (WP_085910747.1, 182 aa)
  ATP + H2O + 4 H(+)(in) = ADP + phosphate + 5 H(+)(out)
- AtpE, FoF1-type ATP synthase, membrane subunit c/Archaeal/vacuolar-type H+-ATPase, subunit K (COG0636; EC 7.1.2.2): Pdca_RS27200 (WP_085910746.1, 82 aa)
  ATP + H2O + 4 H(+)(in) = ADP + phosphate + 5 H(+)(out)
Not found in this genome: AtpI (COG3312), AtpZ (COG5336), Atp1 (COG5756), AtpR (COG5757)
